A KEGG organism pathway
Organism: Halosimplex litoreum (Prokaryotes > Archaea > Methanobacteriota > Halosimplex)
Derived from the reference map by orthology, which does not show that the pathway is active here.

## Reaction sequence 1
(1) Pyruvate => (R)-2-Methylmalate. Acetyl-CoA + Pyruvate + H2O <=> (R)-2-Methylmalate + CoA (R07399, EC 2.3.3.21). Catalysed by (R)-citramalate synthase: I7X12_05525.
(2) (R)-2-Methylmalate <=> 2-Methylmaleate. (R)-2-Methylmalate <=> 2-Methylmaleate + H2O (R03896, EC 4.2.1.35). Catalysed by 3-isopropylmalate/(R)-2-methylmalate dehydratase large subunit: leuC (I7X12_00180); 3-isopropylmalate/(R)-2-methylmalate dehydratase small subunit: leuD (I7X12_00175).
(3) 2-Methylmaleate <=> D-erythro-3-Methylmalate. 2-Methylmaleate + H2O <=> D-erythro-3-Methylmalate (R03898, EC 4.2.1.35). Catalysed by 3-isopropylmalate/(R)-2-methylmalate dehydratase large subunit: leuC; 3-isopropylmalate/(R)-2-methylmalate dehydratase small subunit: leuD.
(4) D-erythro-3-Methylmalate <=> 2-Oxobutanoate. 2-Oxobutanoate + CO2 + NADH + H+ <=> D-erythro-3-Methylmalate + NAD+ (R00994, EC 1.1.1.85). Catalysed by 3-isopropylmalate dehydrogenase: I7X12_00160.

## Further reactions
- Pyruvate => Parapyruvate. Parapyruvate <=> 2 Pyruvate (R00008, EC 4.1.3.17). Catalysed by 4-hydroxy-4-methyl-2-oxoglutarate aldolase: I7X12_14265.
- Pyruvate => (S)-2-Acetolactate. (S)-2-Acetolactate + CO2 <=> 2 Pyruvate (R00226, EC 2.2.1.6). Catalysed by acetolactate synthase I/II/III large subunit: ilvB (I7X12_00200); acetolactate synthase I/III small subunit: ilvN (I7X12_00195).
- Itaconate <=> Itaconyl-CoA. ATP + Itaconate + CoA <=> ADP + Orthophosphate + Itaconyl-CoA (R02404, EC 6.2.1.5). Catalysed by succinyl-CoA synthetase alpha subunit: sucD (I7X12_03610); succinyl-CoA synthetase beta subunit: sucC (I7X12_03605).

The pathway described above: C5-Branched dibasic acid metabolism - Halosimplex litoreum
KEGG pathway hlt00660
Class: Metabolism > Carbohydrate metabolism

## Modules complete in this genome
- Isoleucine biosynthesis, pyruvate => 2-oxobutanoate (M00535)
